One subsystem of Gut microbiome atlas model msp_1180, a genome-scale metabolic model of unclassified RF39 Mollicutes (metagenomic species pangenome msp_1180): 4 reactions.
The model file names no subsystems; reactions are grouped by the subsystem or pathway that their identifiers have in BiGG, VMH, KEGG or MetaCyc, so a group may be only a fragment of its pathway.

1. 4-imidazolone-5-propanoate amidohydrolase, EC 3.5.2.7
   H2O + 4-Imidazolone-5-propanoate → N-Formimino-L-glutamate  (cytosol)

2. 5-Formiminotetrahydrofolate:L-glutamate N-formiminotransferase, EC 2.1.2.5
   L-Glutamate + 5-Formiminotetrahydrofolate ⇌ Tetrahydrofolate + N-Formimino-L-glutamate  (cytosol)

3. 5-Amino-2-oxopentanoate:2-oxoglutarate aminotransferase, EC 2.6.1.9
   2-Oxoglutarate + L-histidinol-phosphate ⇌ L-Glutamate + imidazole acetol-phosphate  (cytosol)

4. Imidazole-glycerol-3-phosphate synthase, EC 2.4.2.-, 4.1.3.-, 4.3.2.10
   L-Glutamine + phosphoribulosylformimino-AICAR-phosphate → L-Glutamate + H+ + D-erythro-imidazol-glycerol-phosphate + AICAR  (cytosol)

Subsystem: Histidine metabolism